285080.3 (emmamglass/ProbioticsAndWomensHealth): Methane metabolism
Organism: Cellulomonas septica
13 reactions and 21 genes.
The model file names no subsystems; reactions are grouped by the subsystem or pathway that their identifiers have in BiGG, VMH, KEGG or MetaCyc, so a group may be only a fragment of its pathway.
Identifiers like ams:AMIS_31830 are KEGG genes, often of other species, which seem to stand in for this genome's matching genes.

reaction | equation | compartment | EC | gene rule | PMID
rxn38970_c: RXN-2962 | S-(Hydroxymethyl)glutathione + NAD ⇌ S-Formylglutathione + NADH + H+ | cytosol | 1.-.-.-, 1.1.1.284 | ams:AMIS_31830 or msm:MSMEG_6616 or scl:sce0475 | -
rxn38706_c: S-FORMYLGLUTATHIONE-HYDROLASE-RXN | H2O + S-Formylglutathione ⇌ GSH + Formate + H+ | cytosol | 3.1.2.12 | spir:CWM47_01430 | -
rxn33750_c: Formate dehydrogenase (NADP+) | NADP + Formate → NADPH + CO2 | cytosol | 1.17.1.10, 1.2.1.43 | gur:Gura_3639 | -
rxn07849_c: rxn07849 | Formylmethanofuran + H2O ⇌ Methanofuran + Formate | cytosol | 1.2.99.5 | mhi:Mhar_0798 | -
rxn31335_c: Fructose-Bisphosphate Aldolase, Putative | Glycerone-phosphate + Glyceraldehyde3-phosphate ⇌ D-fructose-1,6-bisphosphate | cytosol | 4.1.2.13 | ske:Sked_02960 or celh:GXP71_13455 | -
rxn34257_c: Phosphofructokinase | ATP + D-fructose-6-phosphate ⇌ ADP + H+ + D-fructose-1,6-bisphosphate | cytosol | 2.7.1.11 | celh:GXP71_06135 | -
rxn15964_c: 5,10-methylenetetrahydromethanopterin:glycine hydroxymethyltransferase | H4MPT + L-Serine ⇌ H2O + Glycine + 5,10-Methylenetetrahydromethanopterin | cytosol | 2.1.2.-, 2.1.2.1 | celh:GXP71_10655 | -
rxn03085_c: 5,10-Methylenetetrahydromethanopterin:coenzyme-F420 oxidoreductase | Reduced coenzyme F420 + 5,10-Methylenetetrahydromethanopterin ⇌ Coenzyme F420 + 5-Methyl-H4MPT + H+ | cytosol | 1.5.98.2, 1.5.99.11 | bcv:Bcav_1677 or hala:Hrd1104_10095 or hru:Halru_2719 or mig:Metig_1293 or celh:GXP71_17345 or bsol:FSW04_23130 | -
rxn04036_c: (R)-2-phospho-3-sulfolactate phosphohydrolase | (2R)-Phosphosulfolactate + H2O → (2R)-3-Sulfolactate + Phosphate | cytosol | 3.1.3.71 | celh:GXP71_07805 | -
rxn16235_c: (2S)-Lactyl-2-Diphospho-5'-Guanosine:7,8-Didemethyl-8-Hydroxy-5-Deazariboflavin Lactylphosphotransferase | 7,8-didemethyl-8-hydroxy-5-deazariboflavin + lactyl-(2)-diphospho-(5')-guanosine → 10-[(2S,3S,4R)-5-{[(1S)-1-carboxylatoethyl phosphonato]oxy}-2,3,4-trihydroxypentyl]-8-hydroxy- 2,4-dioxo-2H,3H,4H,10H-pyrimido[4,5-b]quinolin-3-ide + H+ + GMP | cytosol | 2.7.8.28 | celh:GXP71_04070 or mbn:Mboo_0117 | -
rxn16236_c: L-glutamate:coenzyme F420-0 ligase (GDP-forming) | L-Glutamate + GTP + 10-[(2S,3S,4R)-5-{[(1S)-1-carboxylatoethyl phosphonato]oxy}-2,3,4-trihydroxypentyl]-8-hydroxy- 2,4-dioxo-2H,3H,4H,10H-pyrimido[4,5-b]quinolin-3-ide → Coenzyme F420-1 + Phosphate + GDP + H+ | cytosol | 6.3.2.31 | celh:GXP71_04025 | -
rxn16237_c: L-glutamate:coenzyme F420-1 ligase (GDP-forming) | Coenzyme F420-1 + L-Glutamate + GTP → Phosphate + GDP + H+ + Coenzyme F420 | cytosol | 6.3.2.34 | celh:GXP71_04025 | -
rxn03126_c: Coenzyme B:coenzyme M:methanophenazine oxidoreductase | CoM-S-S-CoB + Dihydromethanophenazine ⇌ HTP + Methanophenazine + CoM | cytosol | 1.8.98.1 | fls:GLV81_13430 | -